Glycosylphosphatidylinositol-anchor biosynthesis in Thermomonospora umbrina

Class: Glycolipid biosynthesis. Proteins placed by automatic annotation (unreviewed entries).

Other members. Genes: DFJ69_2707 (A0A3D9STB2)
